MapMan bin: Protein homeostasis > ubiquitin-proteasome system > 26S proteasome > 20S core particle > alpha-type components > component alpha type-6
Species: Oryza sativa ssp. indica
Database: MapMan bin assignment (PLAZA 5.0)
Identifier: 19.2.5.1.1.6
Parent bin: Protein homeostasis > ubiquitin-proteasome system > 26S proteasome > 20S core particle > alpha-type components

Genes assigned to this bin (1):
- OsR498G0202912300.01
